Oxidative phosphorylation in Streptomyces triticiradicis

Class: Energy metabolism. Proteins placed by automatic annotation (unreviewed entries).

Member: cytochrome-c oxidase (EC 7.1.1.9). Genes: ctaD (F8144_14175, A0A7J5DH63)
  4 Fe(II)-[cytochrome c] + O2 + 8 H(+)(in) = 4 Fe(III)-[cytochrome c] + 2 H2O + 4 H(+)(out) [RHEA:11436]
